Organism: Dokdonella fugitiva. Proteins placed by automatic annotation (unreviewed entries).

Member: anhydro-N-acetylmuramic acid kinase (EC 2.7.1.170). Genes: anmK (EV148_101471, A0A4R2IFU5), anmK (FHW12_001960, A0A839EZG5)
  1,6-anhydro-N-acetyl-beta-muramate + ATP + H2O = N-acetyl-D-muramate 6-phosphate + ADP + H(+) [RHEA:24952]
Member: UDP-N-acetylmuramate L-alanyl-gamma-D-glutamyl-meso-2,6-diaminoheptanedioate ligase (EC 6.3.2.45). Genes: mpl (EV148_101375, A0A4R2IGX7), mpl (FHW12_002050, A0A839EZQ4)
  UDP-N-acetyl-alpha-D-muramate + L-alanyl-gamma-D-glutamyl-meso-2,6-diaminopimelate + ATP = UDP-N-acetyl-alpha-D-muramoyl-L-alanyl-gamma-D-glutamyl-meso-2,6-diaminopimelate + ADP + phosphate + H(+) [RHEA:29563]

Pathway: peptidoglycan recycling (cell wall biogenesis) in Dokdonella fugitiva.
